thiamine diphosphate biosynthesis IV (eukaryotes)

Organism: Hordeum vulgare subsp. vulgare
Source: BarleyCyc enzyme list, placed on PMN pathways by enzyme name (computationally predicted pathway/genome database)

Reactions in order:
1. 4-methyl-5-(2-phosphooxyethyl)thiazole + 4-amino-2-methyl-5-(diphosphooxymethyl)pyrimidine + H+ => thiamine phosphate + diphosphate (EC 2.5.1.3; THI-P-SYN-RXN)
   enzyme: thiamine phosphate synthase, encoded by HORVU.MOREX.r3.7HG0746380, HORVU.MOREX.r3.6HG0568580, HORVU.MOREX.r3.6HG0575650
2. thiamine phosphate + H2O => thiamine + phosphate (EC 3.1.3.100; RXNQT-4191)
   no enzyme is linked to this step in the database
3. thiamine + ATP => H+ + thiamine diphosphate + AMP (EC 2.7.6.2; THIAMIN-PYROPHOSPHOKINASE-RXN)
   enzyme: thiamine pyrophosphokinase, encoded by HORVU.MOREX.r3.3HG0313090, HORVU.MOREX.r3.1HG0060240, HORVU.MOREX.r3.5HG0473480, HORVU.MOREX.r3.2HG0112220

Genes (7): HORVU.MOREX.r3.7HG0746380, HORVU.MOREX.r3.6HG0568580, HORVU.MOREX.r3.6HG0575650, HORVU.MOREX.r3.3HG0313090, HORVU.MOREX.r3.1HG0060240, HORVU.MOREX.r3.5HG0473480, HORVU.MOREX.r3.2HG0112220

Identifier: PWY-6908
Synonyms: thiamin diphosphate biosynthesis IV (eukaryotes); vitamin B1 biosynthesis IV (eukaryotes); thiamine diphosphate biosynthesis (plants)
Pathway class: Thiamine Diphosphate Biosynthesis
Part of: superpathway of thiamine diphosphate biosynthesis III (eukaryotes)
Linked pathways: 4-amino-2-methyl-5-(diphosphooxymethyl)pyrimidine -> 4-amino-2-methyl-5-diphosphomethylpyrimidine biosynthesis II; 4-methyl-5-(2-phosphooxyethyl)thiazole -> thiazole biosynthesis III
Evidence in the reference record: computational

Summary (from the reference record of this pathway):
General Background Thiamine diphosphate, also known as vitamin B1, is known to play a fundamental role in energy metabolism. It is an essential cofactor for a variety of enzymes such as transketolase, pyruvate dehydrogenase, pyruvate decarboxylase, and α-ketoglutarate dehydrogenase [PMID 15326535]. Its discovery followed from the original early research on the anti-beriberi factor found in rice bran. Beriberi, a neurological disease, was particularly prevalent in Asia, where the refining of rice resulted in the removal of the thiamine-containing husk. Thiamine is synthesized de novo by microorganisms, plants and some lower eukaryotes (e.g. Plasmodium), but not by higher eukaryotes, which must obtain it through their diet. About This Pathway Thiamine biosynthesis is composed of the separate formation of the pyrimidine and thiazole moieties, which are subsequently coupled to form thiamine phosphate (see thiamine diphosphate biosynthesis II (Bacillus)). This pathway describes the last part of the thiamine biosynthesis pathway in Staphylococcus aureus - the coupling of the two moieties of thiamine, the thiazole and the pyrimidine, forming thiamine phosphate, and its phosphorylation to the biologically active form, thiamine diphosphate. While most bacteria achieve this phosphorylation in a single step, catalyzed by thiamine monophosphate kinase (thiL) (see thiamine diphosphate biosynthesis II (Bacillus)), eukaryotes lack that enzyme and instead utilize a pathway where thiamine phosphate is first dephosphorylated to thiamine, which is then diphosphorylated to thiamine diphosphate (see superpathway of thiamine diphosphate biosynthesis III (eukaryotes)) [PMID 19888457]. The first step in this pathway is catalyzed in Arabidopsis by the TH1 gene product, a multifunctional, chloroplast-localized protein capable of catalyzing several sequential steps in thiamine (vitamin B1) biosynthesis [PMID 17174261, 16666289]. The next step, Thiamine phosphate phosphatase, has been detected in partially purified Arabidopsis extracts, and was associated with a low molecular weight (~10 kD) protein [PMID 16666289]. However, the exact identity of this enzyme is still not known. The last step in the pathway is catalyzed in Arabidopsis by two similar cytosolic proteins, TPK1 and TPK2 [PMID 17611796]. The subcellular compartmentalization of thiamine biosynthesis is a subject of on-going investigation. While the Arabidopsis proteins TH1, ThiC, and TH1, which catalyze the early parts of the pathway, all localize to the chloroplasts [PMID 18048325, 18332905, 17174261, 11575719], the downstream TPK1 and TPK2 enzymes are both cytosolic in Arabidopsis [PMID 17611796], suggesting that intermediates in the vitamin B1 biosynthesis pathway may need to be transported out of organelles for TPP synthesis to be completed.
